Pasteurella multocida Tibet-Pm1
===============================

Carbohydrate-active enzymes of this genome, by CAZy family (locus or protein name [GenBank protein]).
Taxonomy ID: 747
Lineage: cellular organisms; Bacteria; Pseudomonadati; Pseudomonadota; Gammaproteobacteria; Pasteurellales; Pasteurellaceae; Pasteurella
Glycoside Hydrolases (GH) in 13 proteins; GlycosylTransferases (GT) in 33 proteins; Carbohydrate Esterases (CE) in 2 proteins; Carbohydrate-Binding Modules (CBM) in 5 proteins

GH3
  J7Q85_09330 (NagZ) [QTO71754.1]
GH23
  J7Q85_01845 (MltC) [QTO72410.1]
  J7Q85_04835 [QTO72936.1]
  J7Q85_09465 (MltF) [QTO71779.1]
GH32
  J7Q85_10450 [QTO71961.1]
GH33
  J7Q85_04190 [QTO73139.1]
  J7Q85_06550 [QTO71242.1]
GH77
  J7Q85_05925 (MalQ) [QTO71128.1]
GH102
  J7Q85_04605 (MltA) [QTO72897.1]
GH103
  J7Q85_05785 [QTO71103.1]
GHnc
  J7Q85_02455 (MltG) [QTO72515.1]
GT2
  J7Q85_05775 [QTO71101.1]
  J7Q85_07400 [QTO71395.1]
  J7Q85_01035 [QTO72255.1]
  J7Q85_01760 [QTO72395.1]
  J7Q85_05780 [QTO71102.1]
GT4
  J7Q85_04140 [QTO72816.1]
  J7Q85_04160 [QTO72820.1]
GT5
  J7Q85_05945 (GlgA) [QTO71132.1]
GT6
  J7Q85_04920 [QTO72952.1]
GT9
  J7Q85_01740 [QTO73112.1]
  J7Q85_10470 (WaaF) [QTO71965.1]
  J7Q85_03210 [QTO72651.1]
  J7Q85_10475 (RfaC) [QTO71966.1]
  J7Q85_01700 [QTO72384.1]
GT19
  J7Q85_09765 (LpxB) [QTO71833.1]
GT25
  J7Q85_03230 [QTO72655.1]
  J7Q85_05765 [QTO73098.1]
GT28
  J7Q85_08945 (MurG) [QTO71683.1]
GT30
  J7Q85_01755 (WaaA) [QTO72394.1]
GT32
  J7Q85_03320 [QTO72671.1]
GT35
  J7Q85_05950 [QTO71133.1]
GT42
  J7Q85_03080 [QTO72628.1]
GT51
  J7Q85_06445 (PbpC) [QTO71222.1]
  J7Q85_04825 (MtgA) [QTO72934.1]
  J7Q85_02785 [QTO72576.1]
  J7Q85_05485 (MrcB) [QTO73055.1]
GT52
  J7Q85_05760 [QTO73097.1]
GT80
  J7Q85_08715 [QTO71639.1]
GT107+GT107
  J7Q85_07435 [QTO71402.1]
GT119
  J7Q85_10070 (RodA) [QTO71889.1]
  J7Q85_08950 (FtsW) [QTO71684.1]
GT121
  J7Q85_10380 [QTO71949.1]
GT129
  J7Q85_05770 [QTO71100.1]
CE9
  J7Q85_07920 (NagA) [QTO71492.1]
CE11
  J7Q85_08915 (LpxC) [QTO71677.1]
CBM48+GH13
  J7Q85_05935 (GlgX) [QTO71130.1]
  J7Q85_05930 (GlgB) [QTO71129.1]
CBM50
  J7Q85_09880 (LysM) [QTO71855.1]
CBM50+CBM50
  J7Q85_01310 (NlpD) [QTO72308.1]
  J7Q85_08070 [QTO71519.1]